Organism: Physcomitrium patens
Source: MapMan bin assignment (MapMan store resource 542)

Genes assigned to this bin (1):
- pp3c2_28010v3.1

MapMan bin: Cell division > meiotic recombination > DNA strand exchange > RPA presynaptic filament assembly factor complex > component RPA3
Identifier: 13.3.4.4.3
Parent bin: Cell division > meiotic recombination > DNA strand exchange > RPA presynaptic filament assembly factor complex
